L-alanine degradation via dehydrogenase pathway in Nocardia otitidiscaviarum

Class: Amino-acid degradation. Proteins placed by automatic annotation (unreviewed entries).

Sub-pathway: NH(3) and pyruvate from L-alanine
Step 1 of 1: alanine dehydrogenase (EC 1.4.1.1). Genes: ald_1 (NCTC1934_04833, A0A379JFU5), ald_2 (NCTC1934_06658, A0A379JLS6)
  L-alanine + NAD(+) + H2O = pyruvate + NH4(+) + NADH + H(+) [RHEA:18405]
